Clusters of the STRING functional association network
Organism: Bordetella hinzii

Bordetella uptake gene, and Tripartite tricarboxylate transporter TctA family: AKQ53550.1, AKQ53596.1, AKQ53650.1, AKQ53770.1, AKQ53941.1, xecD_1, AKQ53944.1, AKQ53945.1, AKQ53958.1, AKQ53959.1, puuR_1, AKQ54103.1, AKQ54324.1, AKQ54555.1, AKQ54862.1, AKQ54933.1, AKQ54936.1, AKQ54963.1, AKQ54964.1, AKQ54965.1, AKQ55027.1, AKQ55327.1, AKQ55393.1, AKQ55459.1, AKQ55643.1, AKQ55644.1, AKQ55755.1, AKQ55787.1, AKQ56076.1, AKQ56244.1, AKQ56329.1, AKQ56980.1, AKQ57106.1, AKQ57249.1, AKQ57250.1, AKQ57259.1, AKQ57260.1, AKQ57302.1, AKQ57336.1, AKQ57903.1, AKQ57914.1, AKQ57915.1, AKQ57916.1
Bordetella uptake gene, and Tripartite tricarboxylate transporter TctA family: AKQ53550.1, AKQ53596.1, AKQ53650.1, AKQ53770.1, AKQ53941.1, xecD_1, AKQ53944.1, AKQ53945.1, AKQ54103.1, AKQ54324.1, AKQ54555.1, AKQ54862.1, AKQ54933.1, AKQ54936.1, AKQ55027.1, AKQ55327.1, AKQ55393.1, AKQ55459.1, AKQ55643.1, AKQ55644.1, AKQ55755.1, AKQ55787.1, AKQ56076.1, AKQ56244.1, AKQ56329.1, AKQ56980.1, AKQ57106.1, AKQ57249.1, AKQ57250.1, AKQ57259.1, AKQ57260.1, AKQ57302.1, AKQ57336.1, AKQ57903.1, AKQ57914.1, AKQ57915.1, AKQ57916.1
Bordetella uptake gene, and Tripartite tricarboxylate transporter TctA family: AKQ53550.1, AKQ53596.1, AKQ53650.1, AKQ53770.1, AKQ53941.1, AKQ54103.1, AKQ54324.1, AKQ54555.1, AKQ54862.1, AKQ54933.1, AKQ54936.1, AKQ55027.1, AKQ55327.1, AKQ55393.1, AKQ55459.1, AKQ55643.1, AKQ55644.1, AKQ55755.1, AKQ55787.1, AKQ56244.1, AKQ56329.1, AKQ56980.1, AKQ57106.1, AKQ57249.1, AKQ57250.1, AKQ57259.1, AKQ57260.1, AKQ57302.1, AKQ57903.1, AKQ57914.1, AKQ57915.1, AKQ57916.1
Mixed, incl. Tripartite tricarboxylate transporter TctA family, and Protein of unknown function DUF1468: AKQ53550.1, AKQ53596.1, AKQ53650.1, AKQ53941.1, AKQ54324.1, AKQ54862.1, AKQ54933.1, AKQ54936.1, AKQ55327.1, AKQ55393.1, AKQ55459.1, AKQ55643.1, AKQ55644.1, AKQ55755.1, AKQ55787.1, AKQ56329.1, AKQ56980.1, AKQ57106.1, AKQ57249.1, AKQ57250.1, AKQ57259.1, AKQ57260.1, AKQ57302.1, AKQ57903.1, AKQ57914.1, AKQ57915.1, AKQ57916.1
Mixed, incl. Tripartite tricarboxylate transporter TctA family, and Protein of unknown function DUF1468: AKQ53550.1, AKQ53596.1, AKQ53650.1, AKQ53941.1, AKQ54324.1, AKQ54862.1, AKQ54933.1, AKQ54936.1, AKQ55393.1, AKQ55643.1, AKQ55644.1, AKQ55755.1, AKQ56980.1, AKQ57106.1, AKQ57249.1, AKQ57250.1, AKQ57259.1, AKQ57260.1, AKQ57302.1, AKQ57914.1, AKQ57915.1, AKQ57916.1
Mixed, incl. Tripartite tricarboxylate transporter TctA family, and Protein of unknown function DUF1468: AKQ53596.1, AKQ53941.1, AKQ54862.1, AKQ54933.1, AKQ55393.1, AKQ55755.1, AKQ56980.1, AKQ57250.1, AKQ57259.1, AKQ57260.1, AKQ57302.1, AKQ57914.1, AKQ57915.1, AKQ57916.1
Tripartite tricarboxylate transporter TctA family, and Protein of unknown function DUF1468: AKQ54862.1, AKQ55755.1, AKQ57250.1, AKQ57914.1, AKQ57915.1, AKQ57916.1
Mixed, incl. Protein of unknown function DUF1468, and Tripartite tricarboxylate transporter TctA family: AKQ53596.1, AKQ55393.1, AKQ56980.1, AKQ57259.1, AKQ57260.1
Mixed, incl. Protein of unknown function DUF1468, and Tripartite tricarboxylate transporter TctA family: AKQ53550.1, AKQ53650.1, AKQ54324.1, AKQ55643.1, AKQ55644.1, AKQ57106.1, AKQ57249.1
Mixed, incl. 4-hydroxy-4-methyl-2-oxoglutarate aldolase activity, and D-isomer specific 2-hydroxyacid dehydrogenase, NAD-binding domain conserved site 1: yjmC_1, AKQ53818.1, proA_1, ghrB_1, AKQ53821.1, AKQ53822.1
DNA polymerase complex: dnaX_1, dnaX_2, dnaE, holC, holA, dnaN
Mixed, incl. Citrate lyase beta subunit-like, and CoA-transferase family III domain 3 superfamily: AKQ57028.1, AKQ57029.1, AKQ57030.1, citE_3, bbsF_9, AKQ57035.1
Mostly uncharacterized, incl. Carboxymuconolactone decarboxylase-like, and Fermentation: AKQ54932.1, fabG_11, lvr_2, AKQ54999.1, AKQ55000.1, kce_1, AKQ55006.1, AKQ55484.1, AKQ55485.1, AKQ55486.1, AKQ56920.1, AKQ56921.1, nodD2_1, AKQ56989.1, oxd, AKQ57856.1
Mixed, incl. Carboxymuconolactone decarboxylase-like, and Fermentation: AKQ54932.1, fabG_11, lvr_2, AKQ54999.1, AKQ55000.1, kce_1, AKQ55484.1, AKQ55485.1, AKQ55486.1, AKQ56989.1
Mixed, incl. Protein of unknown function DUF4286, and Carboxymuconolactone decarboxylase-like: AKQ54932.1, AKQ55484.1, AKQ55485.1, AKQ55486.1, AKQ56989.1
Mixed, incl. Fermentation, and Carboxymuconolactone decarboxylase-like: fabG_11, lvr_2, AKQ54999.1, AKQ55000.1, kce_1
Mixed, incl. Lignin catabolic process, and Aldolase/RraA: kdgR_3, proA_2, araB_2, AKQ54250.1, AKQ54252.1, garL_1, AKQ55483.1, ligI_1, AKQ55751.1, AKQ55768.1, proA_3, AKQ56902.1, AKQ56904.1, proA_5, AKQ56906.1, galD, oxyR_4, ligI_2, AKQ56971.1, nanT, proA_6, AKQ57919.1
Mixed, incl. Lignin catabolic process, and Aldolase/RraA: AKQ55483.1, ligI_1, AKQ55751.1, AKQ55768.1, proA_3, AKQ56902.1, AKQ56904.1, proA_5, AKQ56906.1, galD, oxyR_4, ligI_2, AKQ56971.1, nanT, proA_6, AKQ57919.1
Mixed, incl. Lignin catabolic process, and Aldolase/RraA: AKQ55483.1, AKQ56902.1, AKQ56904.1, proA_5, AKQ56906.1, galD, oxyR_4, ligI_2, proA_6, AKQ57919.1
Lignin catabolic process, and PrpF protein: AKQ55483.1, proA_5, AKQ56906.1, galD, ligI_2
Mixed, incl. NIPSNAP, and Senescence marker protein-30 (SMP-30): proA_2, araB_2, AKQ54250.1, AKQ54252.1, garL_1
Mixed, incl. Penicillin and cephalosporin biosynthesis, and Protein of unknown function DUF2086: mtnN, bla, AKQ55703.1, acyII, pgdA_2, pgdA_3, aat_2, AKQ56508.1, AKQ56509.1, AKQ56700.1, AKQ57661.1, AKQ57662.1, AKQ57663.1, AKQ57665.1, alkB, ada, AKQ57668.1, AKQ57669.1, AKQ57670.1, AKQ57671.1, AKQ57685.1, AKQ57686.1
Mixed, incl. Penicillin and cephalosporin biosynthesis, and NodB homology domain: mtnN, bla, AKQ55703.1, acyII, pgdA_2, pgdA_3, aat_2, AKQ56508.1, AKQ56509.1, AKQ56700.1, AKQ57685.1, AKQ57686.1
Penicillin and cephalosporin biosynthesis, and GntR, C-terminal: bla, acyII, aat_2, AKQ56700.1, AKQ57685.1, AKQ57686.1
Mixed, incl. Protein of unknown function DUF2086, and Ada-like domain superfamily: AKQ57661.1, AKQ57662.1, AKQ57663.1, AKQ57665.1, alkB, ada, AKQ57668.1
Mixed, incl. AAA domain, and FtsK gamma domain: parA_1, parB, ftsK, dnaB, dnaA
Mixed, incl. Chlorocyclohexane and chlorobenzene degradation, and UDP-2,3-diacylglucosamine hydrolase LpxH-like: dmlR_1, AKQ53541.1, AKQ53544.1, AKQ53545.1, mgtA_1, AKQ53548.1, yabJ_3, dthadh_1, AKQ54438.1, hdl, lpxH_2
Mixed, incl. UDP-2,3-diacylglucosamine hydrolase LpxH-like, and Glycosyltransferase Family 4: dmlR_1, AKQ53541.1, AKQ53545.1, mgtA_1, AKQ53548.1, lpxH_2
Chlorocyclohexane and chlorobenzene degradation, and D-serine dehydratase-like domain: AKQ53544.1, yabJ_3, dthadh_1, AKQ54438.1, hdl
Mixed, incl. Tyrosine metabolism, and Xylene degradation: AKQ54084.1, hmgA, AKQ54087.1, mhpA_1, AKQ54089.1, hosA_1, yabJ_1, cnbCb, cnbCa, amnC_1, amnD_1, mhpD, amnE, mhpF, mhpE, nagL_1, nagK_1, nagI_1, xylF_1, nagI_2, nagK_2, nagL_2, garL_2, AKQ56159.1, dapA2_1, AKQ56164.1, tkrA_2, xylH, hosA_2, nicR, tam, pobB, nagK_3, hpd, AKQ57654.1, AKQ57655.1, AKQ57656.1, mhpA_2, AKQ57658.1, AKQ57659.1, sttH, AKQ57904.1, AKQ57905.1, fabG_21, mhpA_3, AKQ57908.1
Mixed, incl. Tyrosine metabolism, and 3-(3-hydroxy)phenylpropionate metabolic process: AKQ54084.1, hmgA, AKQ54087.1, mhpA_1, AKQ54089.1, nagL_1, nagK_1, nagI_1, nagI_2, nagK_2, nagL_2, hosA_2, nicR, hpd, AKQ57654.1, AKQ57655.1, AKQ57656.1, mhpA_2, AKQ57658.1, AKQ57659.1, sttH, AKQ57904.1, AKQ57905.1, fabG_21, mhpA_3, AKQ57908.1
Tyrosine metabolism, and 3-(3-hydroxy)phenylpropionate metabolic process: AKQ54084.1, hmgA, AKQ54087.1, mhpA_1, AKQ54089.1, nagL_1, nagK_1, nagI_1, nagI_2, nagK_2, nagL_2, hosA_2, nicR, hpd, AKQ57654.1, mhpA_2, AKQ57905.1, mhpA_3
Tyrosine metabolism: AKQ54084.1, hmgA, nagL_1, nagK_1, nagI_1, nagI_2, nagK_2, nagL_2, hpd, AKQ57905.1
Tyrosine catabolic process, and Glutathione S-transferases, class Zeta: AKQ54084.1, hmgA, nagL_2, hpd, AKQ57905.1
3-(3-hydroxy)phenylpropionate metabolic process, and Methylglyoxal catabolic process: AKQ54087.1, mhpA_1, AKQ54089.1, mhpA_2, mhpA_3
Mixed, incl. Isochorismatase-like, and Acetyltransferase (GNAT) domain: AKQ57655.1, AKQ57656.1, AKQ57658.1, AKQ57659.1, sttH
Mixed, incl. Xylene degradation, and Catalytic LigB subunit of aromatic ring-opening dioxygenase: hosA_1, yabJ_1, cnbCb, cnbCa, amnC_1, amnD_1, mhpD, amnE, mhpF, mhpE, xylF_1, garL_2, AKQ56159.1, dapA2_1, AKQ56164.1, tkrA_2, xylH, tam, pobB, nagK_3
Xylene degradation, and Catalytic LigB subunit of aromatic ring-opening dioxygenase: yabJ_1, cnbCb, cnbCa, amnC_1, amnD_1, mhpD, amnE, mhpF, mhpE, xylF_1
Xylene degradation: mhpD, amnE, mhpF, mhpE, xylF_1
Catalytic LigB subunit of aromatic ring-opening dioxygenase, and RutC-like superfamily: yabJ_1, cnbCb, cnbCa, amnC_1, amnD_1
